Organism: Solanum melongena
Source: PlantRegMap (part 2 of 2)
Method: promoter scan with the factor's binding motif, no further support

Genes with the motif in their promoter, continued:
Sme2.5_05044.1_g00005.1, Sme2.5_05914.1_g00002.1, Sme2.5_01370.1_g00002.1, Sme2.5_08147.1_g00003.1, Sme2.5_00554.1_g00020.1, Sme2.5_05672.1_g00002.1, Sme2.5_10549.1_g00001.1, Sme2.5_03824.1_g00001.1, Sme2.5_01128.1_g00001.1, Sme2.5_00555.1_g00003.1, Sme2.5_15348.1_g00001.1, Sme2.5_00529.1_g00023.1, Sme2.5_00183.1_g00003.1, Sme2.5_06703.1_g00002.1, Sme2.5_13987.1_g00007.1, Sme2.5_18158.1_g00001.1, Sme2.5_08651.1_g00001.1, Sme2.5_14848.1_g00001.1, Sme2.5_01385.1_g00009.1, Sme2.5_03242.1_g00012.1, Sme2.5_11738.1_g00002.1, Sme2.5_11990.1_g00001.1, Sme2.5_06892.1_g00001.1, Sme2.5_12711.1_g00004.1, Sme2.5_06722.1_g00002.1,
Sme2.5_13121.1_g00004.1, Sme2.5_00514.1_g00014.1, Sme2.5_04682.1_g00002.1, Sme2.5_01094.1_g00002.1, Sme2.5_16766.1_g00001.1, Sme2.5_06363.1_g00001.1, Sme2.5_02959.1_g00003.1, Sme2.5_09900.1_g00002.1, Sme2.5_13363.1_g00003.1, Sme2.5_13624.1_g00001.1, Sme2.5_13570.1_g00002.1, Sme2.5_05208.1_g00002.1, Sme2.5_05324.1_g00002.1, Sme2.5_06357.1_g00005.1, Sme2.5_15755.1_g00002.1, Sme2.5_17245.1_g00001.1, Sme2.5_00386.1_g00007.1, Sme2.5_05023.1_g00001.1, Sme2.5_04869.1_g00005.1, Sme2.5_01129.1_g00012.1, Sme2.5_01560.1_g00002.1, Sme2.5_06224.1_g00010.1, Sme2.5_18251.1_g00005.1, Sme2.5_01133.1_g00002.1, Sme2.5_01119.1_g00007.1,
Sme2.5_02123.1_g00004.1, Sme2.5_20941.1_g00002.1, Sme2.5_03578.1_g00001.1, Sme2.5_08089.1_g00002.1, Sme2.5_01981.1_g00012.1, Sme2.5_01598.1_g00013.1, Sme2.5_11297.1_g00001.1, Sme2.5_03756.1_g00005.1, Sme2.5_00021.1_g00022.1, Sme2.5_07601.1_g00001.1, Sme2.5_00106.1_g00021.1, Sme2.5_01335.1_g00002.1, Sme2.5_04119.1_g00004.1, Sme2.5_11671.1_g00004.1, Sme2.5_00861.1_g00002.1, Sme2.5_05754.1_g00008.1, Sme2.5_05247.1_g00010.1, Sme2.5_00468.1_g00026.1, Sme2.5_00048.1_g00030.1, Sme2.5_05082.1_g00006.1, Sme2.5_00251.1_g00004.1, Sme2.5_03011.1_g00003.1, Sme2.5_04316.1_g00002.1, Sme2.5_00017.1_g00032.1, Sme2.5_12188.1_g00002.1,
Sme2.5_04058.1_g00006.1, Sme2.5_14961.1_g00002.1, Sme2.5_11118.1_g00003.1, Sme2.5_07340.1_g00001.1, Sme2.5_01554.1_g00003.1, Sme2.5_02751.1_g00009.1, Sme2.5_00112.1_g00028.1, Sme2.5_00071.1_g00012.1, Sme2.5_07057.1_g00003.1, Sme2.5_01542.1_g00005.1, Sme2.5_07473.1_g00005.1, Sme2.5_05946.1_g00002.1, Sme2.5_03166.1_g00009.1, Sme2.5_05590.1_g00002.1, Sme2.5_02427.1_g00006.1, Sme2.5_06130.1_g00005.1, Sme2.5_07836.1_g00004.1, Sme2.5_02022.1_g00002.1, Sme2.5_14587.1_g00001.1, Sme2.5_00519.1_g00017.1, Sme2.5_17578.1_g00001.1, Sme2.5_03790.1_g00004.1, Sme2.5_04672.1_g00001.1, Sme2.5_05238.1_g00005.1, Sme2.5_14640.1_g00002.1,
Sme2.5_00180.1_g00008.1, Sme2.5_05062.1_g00004.1, Sme2.5_07601.1_g00002.1, Sme2.5_06128.1_g00004.1, Sme2.5_01053.1_g00006.1, Sme2.5_11269.1_g00001.1, Sme2.5_07100.1_g00001.1, Sme2.5_00263.1_g00002.1, Sme2.5_05576.1_g00005.1, Sme2.5_02472.1_g00004.1, Sme2.5_02677.1_g00005.1, Sme2.5_00181.1_g00008.1, Sme2.5_00325.1_g00006.1, Sme2.5_07113.1_g00002.1, Sme2.5_01886.1_g00007.1, Sme2.5_00249.1_g00006.1, Sme2.5_22180.1_g00001.1, Sme2.5_13967.1_g00001.1, Sme2.5_11917.1_g00001.1, Sme2.5_02388.1_g00005.1, Sme2.5_00233.1_g00009.1, Sme2.5_21004.1_g00001.1, Sme2.5_11083.1_g00002.1, Sme2.5_00208.1_g00014.1, Sme2.5_00459.1_g00005.1,
Sme2.5_19176.1_g00001.1, Sme2.5_00435.1_g00004.1, Sme2.5_06567.1_g00004.1, Sme2.5_02701.1_g00005.1, Sme2.5_00124.1_g00011.1, Sme2.5_08489.1_g00004.1, Sme2.5_02622.1_g00003.1, Sme2.5_08307.1_g00003.1, Sme2.5_18206.1_g00001.1, Sme2.5_00748.1_g00017.1, Sme2.5_00920.1_g00013.1, Sme2.5_04251.1_g00014.1, Sme2.5_15606.1_g00001.1, Sme2.5_06786.1_g00003.1, Sme2.5_03306.1_g00002.1, Sme2.5_03681.1_g00012.1, Sme2.5_10214.1_g00003.1, Sme2.5_07462.1_g00005.1, Sme2.5_02093.1_g00006.1, Sme2.5_03514.1_g00005.1, Sme2.5_04847.1_g00005.1, Sme2.5_01432.1_g00005.1, Sme2.5_00813.1_g00009.1, Sme2.5_10028.1_g00003.1, Sme2.5_01323.1_g00002.1,
Sme2.5_12100.1_g00004.1, Sme2.5_01620.1_g00002.1, Sme2.5_03059.1_g00005.1, Sme2.5_03404.1_g00002.1, Sme2.5_03105.1_g00005.1, Sme2.5_03141.1_g00008.1, Sme2.5_17742.1_g00001.1, Sme2.5_05679.1_g00002.1, Sme2.5_03655.1_g00004.1, Sme2.5_19642.1_g00001.1, Sme2.5_10159.1_g00001.1, Sme2.5_03347.1_g00011.1, Sme2.5_13987.1_g00008.1, Sme2.5_01430.1_g00011.1, Sme2.5_00815.1_g00011.1, Sme2.5_00720.1_g00011.1, Sme2.5_00048.1_g00019.1, Sme2.5_28608.1_g00001.1, Sme2.5_00872.1_g00001.1, Sme2.5_07687.1_g00001.1, Sme2.5_14717.1_g00002.1, Sme2.5_07057.1_g00005.1, Sme2.5_01078.1_g00012.1, Sme2.5_04411.1_g00010.1, Sme2.5_15448.1_g00004.1,
Sme2.5_04943.1_g00004.1, Sme2.5_13549.1_g00001.1, Sme2.5_02766.1_g00005.1, Sme2.5_01341.1_g00003.1, Sme2.5_00710.1_g00006.1, Sme2.5_16050.1_g00001.1, Sme2.5_19273.1_g00001.1, Sme2.5_05175.1_g00005.1, Sme2.5_18362.1_g00001.1, Sme2.5_16135.1_g00001.1, Sme2.5_03286.1_g00003.1, Sme2.5_10147.1_g00002.1, Sme2.5_01873.1_g00002.1, Sme2.5_06976.1_g00001.1, Sme2.5_01780.1_g00007.1, Sme2.5_00143.1_g00009.1, Sme2.5_07222.1_g00002.1, Sme2.5_13611.1_g00003.1, Sme2.5_00729.1_g00002.1, Sme2.5_06224.1_g00011.1, Sme2.5_06396.1_g00002.1, Sme2.5_06858.1_g00004.1, Sme2.5_00588.1_g00005.1, Sme2.5_12694.1_g00001.1, Sme2.5_02593.1_g00002.1,
Sme2.5_05587.1_g00004.1, Sme2.5_01349.1_g00002.1, Sme2.5_17053.1_g00002.1, Sme2.5_17634.1_g00001.1, Sme2.5_00439.1_g00013.1, Sme2.5_00951.1_g00001.1, Sme2.5_00630.1_g00010.1, Sme2.5_01930.1_g00008.1, Sme2.5_02171.1_g00002.1, Sme2.5_07349.1_g00002.1, Sme2.5_06770.1_g00003.1, Sme2.5_03392.1_g00002.1, Sme2.5_02789.1_g00010.1, Sme2.5_07210.1_g00008.1, Sme2.5_09193.1_g00002.1, Sme2.5_03938.1_g00008.1, Sme2.5_15318.1_g00001.1, Sme2.5_12100.1_g00001.1, Sme2.5_00683.1_g00010.1, Sme2.5_00187.1_g00022.1, Sme2.5_06653.1_g00002.1, Sme2.5_19270.1_g00001.1, Sme2.5_19240.1_g00001.1, Sme2.5_03676.1_g00003.1, Sme2.5_00679.1_g00009.1,
Sme2.5_00626.1_g00004.1, Sme2.5_12461.1_g00002.1, Sme2.5_06067.1_g00003.1, Sme2.5_03166.1_g00008.1, Sme2.5_05225.1_g00002.1, Sme2.5_01169.1_g00001.1, Sme2.5_00631.1_g00017.1, Sme2.5_02319.1_g00007.1, Sme2.5_05942.1_g00002.1, Sme2.5_00358.1_g00004.1, Sme2.5_07055.1_g00001.1, Sme2.5_18661.1_g00001.1, Sme2.5_00112.1_g00030.1, Sme2.5_06799.1_g00002.1, Sme2.5_23893.1_g00002.1, Sme2.5_06576.1_g00002.1, Sme2.5_05513.1_g00001.1, Sme2.5_01128.1_g00002.1, Sme2.5_13913.1_g00002.1, Sme2.5_00594.1_g00002.1, Sme2.5_16790.1_g00002.1, Sme2.5_07059.1_g00001.1, Sme2.5_01148.1_g00010.1, Sme2.5_06928.1_g00001.1, Sme2.5_03619.1_g00001.1,
Sme2.5_01128.1_g00003.1, Sme2.5_06939.1_g00002.1, Sme2.5_01785.1_g00020.1, Sme2.5_11281.1_g00002.1, Sme2.5_00561.1_g00002.1, Sme2.5_01938.1_g00003.1, Sme2.5_00371.1_g00009.1, Sme2.5_02885.1_g00002.1, Sme2.5_02845.1_g00013.1, Sme2.5_00110.1_g00019.1, Sme2.5_01637.1_g00007.1, Sme2.5_05077.1_g00002.1, Sme2.5_20161.1_g00001.1, Sme2.5_00082.1_g00008.1, Sme2.5_25036.1_g00001.1, Sme2.5_16442.1_g00002.1, Sme2.5_02798.1_g00004.1, Sme2.5_07461.1_g00003.1, Sme2.5_02903.1_g00004.1, Sme2.5_11708.1_g00003.1, Sme2.5_00942.1_g00008.1, Sme2.5_02991.1_g00007.1, Sme2.5_02275.1_g00008.1, Sme2.5_00109.1_g00008.1, Sme2.5_02012.1_g00005.1,
Sme2.5_01216.1_g00002.1, Sme2.5_04638.1_g00001.1, Sme2.5_01688.1_g00004.1, Sme2.5_05073.1_g00001.1, Sme2.5_00970.1_g00002.1, Sme2.5_04013.1_g00004.1, Sme2.5_01433.1_g00002.1, Sme2.5_03866.1_g00001.1, Sme2.5_01673.1_g00003.1, Sme2.5_01524.1_g00005.1, Sme2.5_17653.1_g00001.1, Sme2.5_08453.1_g00002.1, Sme2.5_01232.1_g00003.1, Sme2.5_00006.1_g00003.1, Sme2.5_07498.1_g00002.1, Sme2.5_00002.1_g00041.1, Sme2.5_07200.1_g00002.1, Sme2.5_09686.1_g00003.1, Sme2.5_10487.1_g00002.1, Sme2.5_15645.1_g00001.1, Sme2.5_01292.1_g00008.1, Sme2.5_00429.1_g00002.1, Sme2.5_05926.1_g00004.1, Sme2.5_00502.1_g00007.1, Sme2.5_00068.1_g00023.1,
Sme2.5_01304.1_g00003.1, Sme2.5_03161.1_g00006.1, Sme2.5_13295.1_g00002.1, Sme2.5_29466.1_g00001.1, Sme2.5_00652.1_g00015.1, Sme2.5_00471.1_g00005.1, Sme2.5_02251.1_g00004.1, Sme2.5_09434.1_g00001.1, Sme2.5_00616.1_g00003.1, Sme2.5_09810.1_g00002.1, Sme2.5_09848.1_g00003.1, Sme2.5_08721.1_g00004.1, Sme2.5_17460.1_g00001.1, Sme2.5_16237.1_g00002.1, Sme2.5_00592.1_g00001.1, Sme2.5_02636.1_g00004.1, Sme2.5_25255.1_g00001.1, Sme2.5_10474.1_g00001.1, Sme2.5_06256.1_g00004.1, Sme2.5_04865.1_g00003.1, Sme2.5_13216.1_g00002.1, Sme2.5_16358.1_g00002.1, Sme2.5_05214.1_g00004.1, Sme2.5_01916.1_g00010.1, Sme2.5_08271.1_g00003.1,
Sme2.5_03542.1_g00006.1, Sme2.5_02659.1_g00009.1, Sme2.5_10408.1_g00001.1, Sme2.5_01382.1_g00005.1, Sme2.5_01272.1_g00004.1, Sme2.5_12243.1_g00001.1, Sme2.5_01404.1_g00003.1, Sme2.5_04524.1_g00003.1, Sme2.5_03525.1_g00001.1, Sme2.5_26122.1_g00001.1, Sme2.5_06433.1_g00005.1, Sme2.5_00974.1_g00008.1, Sme2.5_08709.1_g00001.1, Sme2.5_09954.1_g00002.1, Sme2.5_12756.1_g00001.1, Sme2.5_03763.1_g00008.1, Sme2.5_11378.1_g00001.1, Sme2.5_03506.1_g00004.1, Sme2.5_05215.1_g00005.1, Sme2.5_06485.1_g00003.1, Sme2.5_02797.1_g00003.1, Sme2.5_15810.1_g00002.1, Sme2.5_06012.1_g00005.1, Sme2.5_00513.1_g00007.1, Sme2.5_00417.1_g00001.1,
Sme2.5_07129.1_g00001.1, Sme2.5_00789.1_g00005.1, Sme2.5_07490.1_g00003.1, Sme2.5_03973.1_g00001.1, Sme2.5_00677.1_g00010.1, Sme2.5_01685.1_g00003.1, Sme2.5_01665.1_g00004.1, Sme2.5_14944.1_g00001.1, Sme2.5_08329.1_g00005.1, Sme2.5_01919.1_g00006.1, Sme2.5_00004.1_g00011.1, Sme2.5_05514.1_g00002.1, Sme2.5_13144.1_g00001.1, Sme2.5_09253.1_g00003.1, Sme2.5_01250.1_g00012.1, Sme2.5_00089.1_g00024.1, Sme2.5_04864.1_g00003.1, Sme2.5_05107.1_g00002.1, Sme2.5_01971.1_g00010.1, Sme2.5_01567.1_g00003.1, Sme2.5_05167.1_g00001.1, Sme2.5_06798.1_g00004.1, Sme2.5_03721.1_g00001.1, Sme2.5_03583.1_g00011.1, Sme2.5_02148.1_g00003.1,
Sme2.5_09279.1_g00002.1, Sme2.5_05689.1_g00002.1, Sme2.5_09455.1_g00002.1, Sme2.5_01930.1_g00007.1, Sme2.5_01761.1_g00009.1, Sme2.5_00982.1_g00013.1, Sme2.5_07128.1_g00002.1, Sme2.5_01271.1_g00010.1, Sme2.5_01385.1_g00010.1, Sme2.5_00059.1_g00019.1, Sme2.5_06851.1_g00004.1, Sme2.5_01354.1_g00008.1, Sme2.5_05563.1_g00006.1, Sme2.5_10740.1_g00001.1, Sme2.5_04380.1_g00006.1, Sme2.5_06089.1_g00002.1, Sme2.5_16150.1_g00007.1, Sme2.5_04104.1_g00006.1, Sme2.5_01906.1_g00004.1, Sme2.5_00851.1_g00002.1, Sme2.5_19168.1_g00001.1, Sme2.5_05407.1_g00003.1, Sme2.5_04410.1_g00007.1, Sme2.5_06054.1_g00002.1, Sme2.5_03427.1_g00003.1,
Sme2.5_25063.1_g00001.1, Sme2.5_01379.1_g00005.1, Sme2.5_05090.1_g00003.1, Sme2.5_08357.1_g00002.1, Sme2.5_05088.1_g00005.1, Sme2.5_00445.1_g00016.1, Sme2.5_02780.1_g00004.1, Sme2.5_04899.1_g00006.1, Sme2.5_00409.1_g00003.1, Sme2.5_12382.1_g00001.1, Sme2.5_00196.1_g00006.1, Sme2.5_10197.1_g00001.1, Sme2.5_07440.1_g00002.1, Sme2.5_00487.1_g00011.1, Sme2.5_12877.1_g00001.1, Sme2.5_24440.1_g00001.1, Sme2.5_06052.1_g00002.1, Sme2.5_07099.1_g00002.1, Sme2.5_00013.1_g00013.1, Sme2.5_07237.1_g00001.1, Sme2.5_00894.1_g00011.1, Sme2.5_01825.1_g00009.1, Sme2.5_00754.1_g00004.1, Sme2.5_02132.1_g00008.1, Sme2.5_03205.1_g00007.1,
Sme2.5_02236.1_g00002.1, Sme2.5_03412.1_g00008.1, Sme2.5_01753.1_g00004.1, Sme2.5_05609.1_g00001.1, Sme2.5_00102.1_g00008.1, Sme2.5_12030.1_g00001.1, Sme2.5_02002.1_g00004.1, Sme2.5_02321.1_g00002.1, Sme2.5_01115.1_g00003.1, Sme2.5_02922.1_g00007.1, Sme2.5_01000.1_g00010.1, Sme2.5_06594.1_g00003.1, Sme2.5_04997.1_g00003.1, Sme2.5_02054.1_g00005.1, Sme2.5_19606.1_g00001.1, Sme2.5_04965.1_g00005.1, Sme2.5_00536.1_g00014.1, Sme2.5_00917.1_g00004.1, Sme2.5_08256.1_g00001.1, Sme2.5_15585.1_g00002.1, Sme2.5_01188.1_g00009.1, Sme2.5_00009.1_g00005.1, Sme2.5_04728.1_g00001.1, Sme2.5_18774.1_g00002.1, Sme2.5_01102.1_g00003.1,
Sme2.5_02099.1_g00004.1, Sme2.5_07210.1_g00005.1, Sme2.5_12245.1_g00001.1, Sme2.5_06105.1_g00002.1, Sme2.5_20913.1_g00001.1, Sme2.5_02688.1_g00007.1, Sme2.5_00483.1_g00023.1, Sme2.5_04580.1_g00004.1, Sme2.5_09449.1_g00001.1, Sme2.5_00143.1_g00003.1, Sme2.5_13987.1_g00003.1, Sme2.5_01853.1_g00010.1, Sme2.5_08282.1_g00003.1, Sme2.5_07320.1_g00003.1, Sme2.5_02453.1_g00003.1, Sme2.5_06896.1_g00003.1, Sme2.5_07882.1_g00001.1, Sme2.5_01153.1_g00003.1, Sme2.5_09524.1_g00002.1, Sme2.5_00996.1_g00018.1, Sme2.5_04707.1_g00001.1, Sme2.5_05651.1_g00003.1, Sme2.5_07599.1_g00003.1, Sme2.5_03554.1_g00001.1, Sme2.5_12606.1_g00001.1,
Sme2.5_00588.1_g00002.1, Sme2.5_01481.1_g00004.1, Sme2.5_02729.1_g00002.1, Sme2.5_01414.1_g00009.1, Sme2.5_29758.1_g00001.1, Sme2.5_31261.1_g00001.1, Sme2.5_25488.1_g00001.1, Sme2.5_09536.1_g00002.1, Sme2.5_00094.1_g00009.1, Sme2.5_08964.1_g00002.1, Sme2.5_00351.1_g00020.1, Sme2.5_13062.1_g00001.1, Sme2.5_02791.1_g00004.1, Sme2.5_12736.1_g00002.1, Sme2.5_00174.1_g00012.1, Sme2.5_13999.1_g00001.1, Sme2.5_17237.1_g00001.1, Sme2.5_01988.1_g00006.1, Sme2.5_02445.1_g00004.1, Sme2.5_10217.1_g00003.1, Sme2.5_00001.1_g00021.1, Sme2.5_08920.1_g00002.1, Sme2.5_12857.1_g00002.1, Sme2.5_07684.1_g00004.1, Sme2.5_01237.1_g00007.1,
Sme2.5_02319.1_g00008.1, Sme2.5_00702.1_g00012.1, Sme2.5_00575.1_g00009.1, Sme2.5_30819.1_g00001.1, Sme2.5_00831.1_g00006.1, Sme2.5_05403.1_g00002.1, Sme2.5_07475.1_g00001.1, Sme2.5_00480.1_g00008.1, Sme2.5_09411.1_g00001.1, Sme2.5_00097.1_g00015.1, Sme2.5_03172.1_g00007.1, Sme2.5_01380.1_g00001.1, Sme2.5_00093.1_g00014.1, Sme2.5_03499.1_g00001.1, Sme2.5_06487.1_g00003.1, Sme2.5_01009.1_g00006.1, Sme2.5_06480.1_g00004.1, Sme2.5_15396.1_g00001.1, Sme2.5_00883.1_g00003.1, Sme2.5_00349.1_g00006.1, Sme2.5_00236.1_g00004.1, Sme2.5_15936.1_g00001.1, Sme2.5_11381.1_g00002.1, Sme2.5_02006.1_g00011.1, Sme2.5_11744.1_g00002.1,
Sme2.5_01500.1_g00003.1, Sme2.5_14085.1_g00003.1, Sme2.5_05609.1_g00002.1, Sme2.5_01424.1_g00003.1, Sme2.5_03203.1_g00009.1, Sme2.5_11943.1_g00002.1, Sme2.5_23386.1_g00002.1, Sme2.5_00440.1_g00010.1, Sme2.5_00123.1_g00004.1, Sme2.5_00920.1_g00009.1, Sme2.5_09253.1_g00002.1, Sme2.5_10633.1_g00003.1, Sme2.5_18348.1_g00001.1, Sme2.5_05661.1_g00003.1, Sme2.5_08484.1_g00001.1, Sme2.5_12504.1_g00002.1, Sme2.5_18748.1_g00002.1, Sme2.5_00488.1_g00007.1, Sme2.5_04424.1_g00002.1, Sme2.5_03549.1_g00001.1, Sme2.5_00473.1_g00008.1, Sme2.5_00978.1_g00004.1, Sme2.5_00336.1_g00014.1, Sme2.5_00830.1_g00001.1, Sme2.5_00559.1_g00010.1,
Sme2.5_00733.1_g00009.1, Sme2.5_13374.1_g00005.1, Sme2.5_06504.1_g00004.1, Sme2.5_01383.1_g00007.1, Sme2.5_09952.1_g00001.1, Sme2.5_01246.1_g00014.1, Sme2.5_02232.1_g00008.1, Sme2.5_03415.1_g00006.1, Sme2.5_05448.1_g00004.1, Sme2.5_14670.1_g00002.1, Sme2.5_01273.1_g00008.1, Sme2.5_02943.1_g00002.1, Sme2.5_15370.1_g00001.1, Sme2.5_00982.1_g00005.1, Sme2.5_09348.1_g00001.1, Sme2.5_04637.1_g00005.1, Sme2.5_02801.1_g00003.1, Sme2.5_04821.1_g00003.1, Sme2.5_08574.1_g00002.1, Sme2.5_05826.1_g00003.1, Sme2.5_01017.1_g00001.1, Sme2.5_01486.1_g00004.1, Sme2.5_06918.1_g00003.1, Sme2.5_00031.1_g00021.1, Sme2.5_01227.1_g00007.1,
Sme2.5_00173.1_g00015.1, Sme2.5_15592.1_g00003.1, Sme2.5_08368.1_g00002.1, Sme2.5_08564.1_g00001.1, Sme2.5_18958.1_g00001.1, Sme2.5_02734.1_g00006.1, Sme2.5_12898.1_g00002.1, Sme2.5_12007.1_g00002.1, Sme2.5_21440.1_g00002.1, Sme2.5_11886.1_g00002.1, Sme2.5_03364.1_g00001.1, Sme2.5_01823.1_g00001.1, Sme2.5_00722.1_g00011.1, Sme2.5_02441.1_g00013.1, Sme2.5_00615.1_g00014.1, Sme2.5_00309.1_g00003.1, Sme2.5_02871.1_g00003.1, Sme2.5_01900.1_g00006.1, Sme2.5_04004.1_g00009.1, Sme2.5_19099.1_g00001.1, Sme2.5_04464.1_g00004.1, Sme2.5_05937.1_g00003.1, Sme2.5_00842.1_g00014.1, Sme2.5_01083.1_g00001.1, Sme2.5_08343.1_g00003.1,
Sme2.5_00489.1_g00005.1, Sme2.5_04922.1_g00004.1, Sme2.5_03755.1_g00005.1, Sme2.5_00496.1_g00007.1, Sme2.5_00370.1_g00001.1, Sme2.5_02133.1_g00007.1, Sme2.5_20462.1_g00001.1, Sme2.5_01089.1_g00011.1, Sme2.5_01731.1_g00008.1, Sme2.5_15946.1_g00002.1, Sme2.5_00278.1_g00009.1, Sme2.5_00076.1_g00016.1, Sme2.5_00588.1_g00001.1, Sme2.5_11708.1_g00004.1, Sme2.5_05115.1_g00001.1, Sme2.5_00520.1_g00015.1, Sme2.5_01172.1_g00009.1, Sme2.5_00027.1_g00004.1, Sme2.5_03475.1_g00003.1, Sme2.5_00621.1_g00005.1, Sme2.5_18081.1_g00001.1, Sme2.5_02003.1_g00009.1, Sme2.5_00178.1_g00005.1, Sme2.5_03628.1_g00004.1, Sme2.5_03465.1_g00003.1,
Sme2.5_10098.1_g00002.1, Sme2.5_06426.1_g00002.1, Sme2.5_00035.1_g00023.1, Sme2.5_05292.1_g00004.1, Sme2.5_04983.1_g00001.1, Sme2.5_04916.1_g00002.1, Sme2.5_02760.1_g00002.1, Sme2.5_09204.1_g00002.1, Sme2.5_13300.1_g00002.1, Sme2.5_00499.1_g00029.1, Sme2.5_03829.1_g00003.1, Sme2.5_02006.1_g00007.1, Sme2.5_00004.1_g00009.1, Sme2.5_01906.1_g00005.1, Sme2.5_03371.1_g00006.1, Sme2.5_02796.1_g00003.1, Sme2.5_00363.1_g00015.1, Sme2.5_01556.1_g00001.1, Sme2.5_00713.1_g00011.1, Sme2.5_02907.1_g00009.1, Sme2.5_00249.1_g00004.1, Sme2.5_07043.1_g00002.1, Sme2.5_06688.1_g00002.1, Sme2.5_01659.1_g00010.1, Sme2.5_11783.1_g00003.1,
Sme2.5_09843.1_g00001.1, Sme2.5_01119.1_g00006.1, Sme2.5_00039.1_g00016.1, Sme2.5_10216.1_g00001.1, Sme2.5_01609.1_g00004.1, Sme2.5_06230.1_g00003.1, Sme2.5_12548.1_g00001.1, Sme2.5_01684.1_g00006.1, Sme2.5_00046.1_g00010.1, Sme2.5_01002.1_g00005.1, Sme2.5_07931.1_g00001.1, Sme2.5_00922.1_g00010.1, Sme2.5_03293.1_g00003.1, Sme2.5_07063.1_g00002.1, Sme2.5_02086.1_g00006.1, Sme2.5_23712.1_g00001.1, Sme2.5_07837.1_g00004.1, Sme2.5_01064.1_g00007.1, Sme2.5_00196.1_g00007.1, Sme2.5_01134.1_g00009.1, Sme2.5_00069.1_g00006.1, Sme2.5_02415.1_g00005.1, Sme2.5_06673.1_g00003.1, Sme2.5_08550.1_g00002.1, Sme2.5_04365.1_g00003.1,
Sme2.5_02118.1_g00019.1, Sme2.5_02185.1_g00004.1, Sme2.5_11219.1_g00002.1, Sme2.5_00739.1_g00017.1, Sme2.5_01168.1_g00001.1, Sme2.5_05344.1_g00004.1, Sme2.5_03862.1_g00001.1, Sme2.5_02564.1_g00009.1, Sme2.5_01626.1_g00004.1, Sme2.5_06973.1_g00006.1, Sme2.5_03848.1_g00002.1, Sme2.5_01420.1_g00011.1, Sme2.5_01281.1_g00004.1, Sme2.5_09523.1_g00001.1, Sme2.5_06361.1_g00003.1, Sme2.5_05118.1_g00004.1, Sme2.5_01914.1_g00008.1, Sme2.5_00388.1_g00015.1, Sme2.5_03016.1_g00008.1, Sme2.5_19178.1_g00001.1, Sme2.5_10853.1_g00003.1, Sme2.5_00441.1_g00016.1, Sme2.5_00232.1_g00020.1, Sme2.5_02141.1_g00005.1, Sme2.5_02528.1_g00002.1,
Sme2.5_11333.1_g00001.1, Sme2.5_12263.1_g00002.1, Sme2.5_01351.1_g00013.1, Sme2.5_00686.1_g00005.1, Sme2.5_00752.1_g00008.1, Sme2.5_00096.1_g00002.1, Sme2.5_12284.1_g00001.1, Sme2.5_23731.1_g00001.1, Sme2.5_10391.1_g00001.1, Sme2.5_00897.1_g00001.1, Sme2.5_01490.1_g00001.1, Sme2.5_00923.1_g00002.1, Sme2.5_07041.1_g00002.1, Sme2.5_02895.1_g00005.1, Sme2.5_01817.1_g00010.1, Sme2.5_03313.1_g00004.1, Sme2.5_01110.1_g00004.1, Sme2.5_04197.1_g00003.1, Sme2.5_16131.1_g00002.1, Sme2.5_20498.1_g00001.1, Sme2.5_02740.1_g00009.1, Sme2.5_07444.1_g00004.1, Sme2.5_02699.1_g00005.1, Sme2.5_02349.1_g00006.1, Sme2.5_01756.1_g00009.1,
Sme2.5_02645.1_g00003.1, Sme2.5_03815.1_g00001.1, Sme2.5_13231.1_g00002.1, Sme2.5_13219.1_g00003.1, Sme2.5_03591.1_g00004.1, Sme2.5_09600.1_g00003.1, Sme2.5_05287.1_g00003.1, Sme2.5_01206.1_g00003.1, Sme2.5_01621.1_g00005.1, Sme2.5_08374.1_g00001.1, Sme2.5_16912.1_g00001.1, Sme2.5_09986.1_g00001.1, Sme2.5_02111.1_g00001.1, Sme2.5_00145.1_g00008.1, Sme2.5_00025.1_g00011.1, Sme2.5_08551.1_g00002.1, Sme2.5_24041.1_g00001.1, Sme2.5_00226.1_g00022.1, Sme2.5_12113.1_g00001.1, Sme2.5_00516.1_g00012.1, Sme2.5_00607.1_g00007.1, Sme2.5_13084.1_g00001.1, Sme2.5_05812.1_g00002.1, Sme2.5_06293.1_g00009.1, Sme2.5_09764.1_g00003.1,
Sme2.5_04791.1_g00003.1, Sme2.5_05592.1_g00005.1, Sme2.5_07696.1_g00002.1, Sme2.5_02777.1_g00006.1, Sme2.5_04541.1_g00011.1, Sme2.5_03170.1_g00006.1, Sme2.5_15448.1_g00003.1, Sme2.5_00392.1_g00007.1, Sme2.5_07547.1_g00007.1, Sme2.5_05904.1_g00001.1, Sme2.5_07814.1_g00003.1, Sme2.5_00235.1_g00008.1, Sme2.5_02419.1_g00001.1, Sme2.5_12255.1_g00001.1, Sme2.5_22166.1_g00001.1, Sme2.5_03862.1_g00003.1, Sme2.5_06698.1_g00002.1, Sme2.5_00099.1_g00009.1, Sme2.5_11499.1_g00002.1, Sme2.5_25779.1_g00001.1, Sme2.5_01099.1_g00009.1, Sme2.5_00943.1_g00011.1, Sme2.5_01402.1_g00007.1, Sme2.5_09481.1_g00006.1, Sme2.5_18384.1_g00001.1,
Sme2.5_00875.1_g00003.1, Sme2.5_21541.1_g00001.1, Sme2.5_00930.1_g00004.1, Sme2.5_05775.1_g00002.1, Sme2.5_04534.1_g00002.1, Sme2.5_03347.1_g00012.1, Sme2.5_03865.1_g00002.1, Sme2.5_02879.1_g00003.1, Sme2.5_00784.1_g00013.1, Sme2.5_00077.1_g00004.1, Sme2.5_03242.1_g00006.1, Sme2.5_11379.1_g00005.1, Sme2.5_03929.1_g00001.1, Sme2.5_05071.1_g00003.1, Sme2.5_00873.1_g00002.1, Sme2.5_00990.1_g00006.1, Sme2.5_01635.1_g00006.1, Sme2.5_00363.1_g00004.1, Sme2.5_00987.1_g00005.1, Sme2.5_00615.1_g00002.1, Sme2.5_07878.1_g00005.1, Sme2.5_09527.1_g00002.1, Sme2.5_09574.1_g00001.1, Sme2.5_02293.1_g00005.1, Sme2.5_03940.1_g00004.1,
Sme2.5_06497.1_g00004.1, Sme2.5_29132.1_g00002.1, Sme2.5_03617.1_g00012.1, Sme2.5_02956.1_g00006.1, Sme2.5_16877.1_g00001.1, Sme2.5_01518.1_g00004.1, Sme2.5_14718.1_g00001.1, Sme2.5_01365.1_g00015.1, Sme2.5_01002.1_g00007.1, Sme2.5_05149.1_g00005.1, Sme2.5_13948.1_g00002.1, Sme2.5_00810.1_g00004.1, Sme2.5_23958.1_g00001.1, Sme2.5_00013.1_g00002.1, Sme2.5_10254.1_g00001.1, Sme2.5_01370.1_g00004.1, Sme2.5_09139.1_g00003.1, Sme2.5_19244.1_g00002.1, Sme2.5_23511.1_g00001.1, Sme2.5_08506.1_g00004.1, Sme2.5_02663.1_g00004.1, Sme2.5_00439.1_g00015.1, Sme2.5_00196.1_g00017.1, Sme2.5_03525.1_g00003.1, Sme2.5_18085.1_g00001.1,
Sme2.5_08261.1_g00005.1, Sme2.5_01759.1_g00008.1, Sme2.5_00083.1_g00024.1, Sme2.5_02054.1_g00002.1, Sme2.5_06123.1_g00001.1, Sme2.5_12813.1_g00001.1, Sme2.5_11072.1_g00001.1, Sme2.5_01004.1_g00004.1, Sme2.5_02791.1_g00003.1, Sme2.5_00239.1_g00017.1, Sme2.5_04472.1_g00006.1, Sme2.5_05672.1_g00003.1, Sme2.5_01369.1_g00012.1, Sme2.5_00764.1_g00004.1, Sme2.5_28647.1_g00001.1, Sme2.5_00968.1_g00009.1, Sme2.5_04937.1_g00005.1, Sme2.5_01991.1_g00004.1, Sme2.5_02932.1_g00006.1, Sme2.5_08035.1_g00002.1, Sme2.5_07939.1_g00002.1, Sme2.5_11579.1_g00003.1, Sme2.5_02365.1_g00005.1, Sme2.5_18821.1_g00002.1, Sme2.5_03097.1_g00003.1,
Sme2.5_08762.1_g00001.1, Sme2.5_02391.1_g00001.1, Sme2.5_09166.1_g00003.1, Sme2.5_13300.1_g00001.1, Sme2.5_09987.1_g00001.1, Sme2.5_01519.1_g00005.1, Sme2.5_00730.1_g00008.1, Sme2.5_02467.1_g00004.1, Sme2.5_02456.1_g00010.1, Sme2.5_04068.1_g00003.1, Sme2.5_07025.1_g00002.1, Sme2.5_16717.1_g00001.1, Sme2.5_06326.1_g00002.1, Sme2.5_02590.1_g00003.1, Sme2.5_00324.1_g00002.1, Sme2.5_01270.1_g00013.1, Sme2.5_03906.1_g00009.1, Sme2.5_23104.1_g00001.1, Sme2.5_00549.1_g00008.1, Sme2.5_00418.1_g00009.1, Sme2.5_00042.1_g00019.1, Sme2.5_06119.1_g00002.1, Sme2.5_24078.1_g00001.1, Sme2.5_06230.1_g00004.1, Sme2.5_18713.1_g00004.1,
Sme2.5_16913.1_g00001.1, Sme2.5_05131.1_g00002.1, Sme2.5_05684.1_g00001.1, Sme2.5_01252.1_g00002.1, Sme2.5_05748.1_g00002.1, Sme2.5_06876.1_g00004.1, Sme2.5_00003.1_g00024.1, Sme2.5_00741.1_g00004.1, Sme2.5_00902.1_g00004.1, Sme2.5_03395.1_g00001.1, Sme2.5_00935.1_g00017.1, Sme2.5_00271.1_g00007.1, Sme2.5_06750.1_g00001.1, Sme2.5_06622.1_g00004.1, Sme2.5_07082.1_g00002.1, Sme2.5_02567.1_g00011.1, Sme2.5_00429.1_g00008.1, Sme2.5_00704.1_g00011.1, Sme2.5_02827.1_g00001.1, Sme2.5_16421.1_g00001.1, Sme2.5_20429.1_g00001.1, Sme2.5_07734.1_g00003.1, Sme2.5_04046.1_g00002.1, Sme2.5_00587.1_g00015.1, Sme2.5_03923.1_g00003.1,
Sme2.5_07817.1_g00003.1, Sme2.5_09202.1_g00003.1, Sme2.5_03679.1_g00005.1, Sme2.5_09102.1_g00002.1

Regulon: Sme2.5_00622.1_g00011.1 targets
